Organism: Bifidobacterium callimiconis. Proteins placed by automatic annotation (unreviewed entries).

Sub-pathway: D-xylulose 5-phosphate from L-arabinose (bacterial route)
Step 1 of 3: L-arabinose isomerase (EC 5.3.1.4). Genes: araA (D2E23_1055, A0A430FEH3)
  beta-L-arabinopyranose = L-ribulose [RHEA:14821]

Pathway: L-arabinose degradation via L-ribulose (carbohydrate degradation) in Bifidobacterium callimiconis.
